A KEGG organism pathway
Organism: Taylorella asinigenitalis MCE3 (Prokaryotes > Bacteria > Betaproteobacteria > Taylorella)
The steps and any description are KEGG's general ones. This genome's genes are matched to them by orthology.

[Genes]
  TASI_0636: DNA mismatch repair protein MutS [K03555]
  TASI_1237: DNA mismatch repair protein MutL [K03572]
  TASI_0011: ATP-dependent DNA helicase PcrA [K03657; EC 5.6.2.4]
  TASI_1087: ATP-dependent DNA helicase UvrD/PcrA [K03657; EC 5.6.2.4]
  TASI_0916: Exodeoxyribonuclease VII large subunit [K03601; EC 3.1.11.6]
  TASI_1121: hypothetical protein [K03602; EC 3.1.11.6]
  TASI_0691: Single-stranded-DNA-specific exonuclease RecJ [K07462; EC 3.1.-.-]
  TASI_0417: Single-stranded DNA-binding protein [K03111]
  TASI_1465: Single-stranded DNA-binding protein [K03111]
  TASI_1466: Single-stranded DNA-binding protein [K03111]
  TASI_0957: DNA polymerase III alpha subunit [K02337; EC 2.7.7.7]
  TASI_0002: DNA polymerase III beta subunit [K02338; EC 2.7.7.7]
  TASI_1227: DNA polymerase III subunits gamma and tau [K02343; EC 2.7.7.7]
  TASI_0631: DNA polymerase III delta subunit [K02340; EC 2.7.7.7]
  TASI_0862: DNA polymerase III delta prime subunit [K02341; EC 2.7.7.7]
  TASI_0302: DNA polymerase III epsilon subunit [K02342; EC 2.7.7.7]
  TASI_0303: DNA polymerase III epsilon subunit [K02342; EC 2.7.7.7]
  TASI_0548: hypothetical protein [K02339; EC 2.7.7.7]
  TASI_0510: DNA ligase [K01972; EC 6.5.1.2]
  TASI_0414: Methyl-directed repair DNA adenine methylase [K06223; EC 2.1.1.72]

This pathway is Mismatch repair - Taylorella asinigenitalis MCE3.
KEGG pathway tas03430
Class: Genetic Information Processing > Replication and repair
